Phytoene biosynthesis in Nocardia cyriacigeorgica GUH-2

Class: Carotenoid biosynthesis. Proteins placed by automatic annotation (unreviewed entries).

Other members. Genes: crtB (NOCYR_1851, H6RCZ3)
